Organism: Eisenbergiella massiliensis. Proteins placed by automatic annotation (unreviewed entries).

Sub-pathway: L-valine from pyruvate
Step 1 of 4: acetolactate synthase (EC 2.2.1.6). Genes: ilvB (DXC51_28435, A0A3E3HUX8), ilvN (DXC51_24355, A0A3E3HWX7), ilvB (DXC51_24360, A0A3E3HWZ3), ilvB (DXC51_16620, A0A3E3I1V2), DXC51_16630 (A0A3E3I9P6), DXC51_16625 (A0A3E3I9R5)
  2 pyruvate + H(+) = (2S)-2-acetolactate + CO2 [RHEA:25249]
Step 2 of 4: ketol-acid reductoisomerase (NADP(+)) (EC 1.1.1.86); ketol-acid reductoisomerase [NAD(P)(+)] (EC 1.1.1.383). Genes: ilvC (DXC51_16635, A0A3E3I9M2)
  (2R)-2,3-dihydroxy-3-methylbutanoate + NADP(+) = (2S)-2-acetolactate + NADPH + H(+) [RHEA:22068]
  (2R,3R)-2,3-dihydroxy-3-methylpentanoate + NADP(+) = (S)-2-ethyl-2-hydroxy-3-oxobutanoate + NADPH + H(+) [RHEA:13493]
Step 3 of 4: dihydroxy-acid dehydratase (EC 4.2.1.9). Genes: ilvD (DXC51_28430, A0A3E3HUX3)
  (2R)-2,3-dihydroxy-3-methylbutanoate = 3-methyl-2-oxobutanoate + H2O [RHEA:24809]
  (2R,3R)-2,3-dihydroxy-3-methylpentanoate = (S)-3-methyl-2-oxopentanoate + H2O [RHEA:27694]
Step 4 of 4: branched-chain-amino-acid transaminase (EC 2.6.1.42). Genes: DXC51_10470 (A0A3E3J2M8)
  L-leucine + 2-oxoglutarate = 4-methyl-2-oxopentanoate + L-glutamate [RHEA:18321]
  L-valine + 2-oxoglutarate = 3-methyl-2-oxobutanoate + L-glutamate [RHEA:24813]
  L-isoleucine + 2-oxoglutarate = (S)-3-methyl-2-oxopentanoate + L-glutamate [RHEA:24801]

Pathway: L-valine biosynthesis (amino-acid biosynthesis) in Eisenbergiella massiliensis.
